Phenylalanine metabolism in Exiguobacterium antarcticum (strain B7)
Subsystem of Path2Models BMID000000142685, a genome-scale metabolic model of Exiguobacterium antarcticum (strain B7). It holds 14 reactions and 17 genes.
The model assigns no subsystems; reactions are grouped by the KEGG pathway of their KEGG reaction, so a group may be only a fragment of its pathway. Arrows are two-way because the pipeline did not curate directions.

1. L-Phenylalanine:2-oxoglutarate aminotransferase, EC 2.6.1.1, 2.6.1.24, 2.6.1.42, 2.6.1.5, 2.6.1.57, 2.6.1.58, 2.6.1.60, 2.6.1.7, 2.6.1.9
   2-oxoglutarate + L-phenylalanine ⇌ keto-phenylpyruvate + L-glutamate  (intracellular)
   Genes: Eab7_2209 or Eab7_1624
   KEGG R00694

2. D-phenylalanine:acceptor oxidoreductase (deaminating), EC 1.4.99.1
   H2O + D-phenylalanine zwitterion + an oxidized electron acceptor ⇌ NH4(+) + keto-phenylpyruvate + AH2  (intracellular)
   Genes: Eab7_1538
   KEGG R01374

3. Phenethylamine:oxygen oxidoreductase (deaminating), EC 1.4.3.21, 1.4.3.22, 1.4.3.4, 1.4.3.6
   H2O + dioxygen + phenylethylamine ⇌ NH4(+) + hydrogen peroxide + phenylacetaldehyde  (intracellular)
   Genes: Eab7_1342
   KEGG R02613

4. L-phenylalanine:NAD+ oxidoreductase (deaminating), EC 1.4.1.20, 1.4.1.9
   H2O + NAD(+) + L-phenylalanine ⇌ H(+) + NADH(2-) + NH4(+) + keto-phenylpyruvate  (intracellular)
   Genes: Eab7_1624 or Eab7_2209
   KEGG R00688

5. (S)-3-hydroxyacyl-CoA:NAD+ oxidoreductase, EC 1.1.1.157, 1.1.1.35
   H(+) + NADH(2-) + 3-oxoadipyl-CoA(5-) ⇌ 3-hydroxyadipyl-CoA + NAD(+)  (intracellular)
   Genes: Eab7_0372
   KEGG R06941

6. (3S)-3-hydroxyacyl-CoA hydro-lyase, EC 4.2.1.17
   H2O + 2,3-didehydroadipoyl-CoA ⇌ 3-hydroxyadipyl-CoA  (intracellular)
   Genes: Eab7_0370
   KEGG R06942

7. acetaldehyde:NAD+ oxidoreductase (CoA-acetylating), EC 1.2.1.10
   H(+) + NADH(2-) + acetyl-CoA(4-) ⇌ CoA + acetaldehyde + NAD(+)  (intracellular)
   Genes: Eab7_1181
   KEGG R00228

8. L-Phenylalanine:oxygen oxidoreductase (deaminating), EC 1.4.3.2
   H2O + dioxygen + L-phenylalanine ⇌ NH4(+) + keto-phenylpyruvate + hydrogen peroxide  (intracellular)
   Genes: Eab7_1624 or Eab7_2209
   KEGG R00689

9. L-phenylalanine:pyruvate aminotransferase, EC 2.6.1.58
   pyruvate + L-phenylalanine ⇌ keto-phenylpyruvate + L-alanine zwitterion  (intracellular)
   Genes: Eab7_1624 or Eab7_2209
   KEGG R00692

10. 2-(1,2-epoxy-1,2-dihydrophenyl)acetyl-CoA isomerase, EC 5.3.3.18
   oxepin-CoA ⇌ 2-(1,2-epoxy-1,2-dihydrophenyl)acetyl-CoA  (intracellular)
   Genes: Eab7_0719
   KEGG R09837

11. phenylacetyl-CoA:oxygen oxidoreductase (1,2-epoxidizing), EC 1.14.13.149
   H2O + 2-(1,2-epoxy-1,2-dihydrophenyl)acetyl-CoA + NADP(+) ⇌ H(+) + dioxygen + phenylacetyl-CoA(4-) + NADPH  (intracellular)
   Genes: Eab7_0365 or Eab7_0366 or Eab7_0367 or Eab7_0368
   KEGG R09838

12. L-Phenylalanine,tetrahydrobiopterin:oxygen oxidoreductase (4-hydroxylating), EC 1.14.16.1
   5,6,7,8-tetrahydrobiopterin + dioxygen + L-phenylalanine ⇌ H2O + D-erythro-7,8-dihydrobiopterin + L-tyrosine zwitterion  (intracellular)
   Genes: Eab7_1032
   KEGG R01795

13. Phenylacetate:CoA ligase, EC 6.2.1.-, 6.2.1.30
   diphosphate(3-) + AMP + phenylacetyl-CoA(4-) ⇌ CoA + ATP + phenylacetate  (intracellular)
   Genes: Eab7_0364 or Eab7_1529 or Eab7_1530 or Eab7_2410
   KEGG R02539

14. R09839
   CoA + 3-oxo-5,6-dehydrosuberyl-CoA ⇌ acetyl-CoA(4-) + 2,3-didehydroadipoyl-CoA  (intracellular)
   Genes: Eab7_0719
   KEGG R09839